Organism: Arabidopsis thaliana
Source: MapMan bin assignment (PLAZA 5.0)

Genes assigned to this bin (11):
ARAC1, ARAC5, ARAC9, RAC10, RAC2, RAC3, RAC6, ROP1, ROP10, ROP2, ROP9

MapMan bin: Multi-process regulation > Rop-GTPase regulatory system > small GTPase (ROP)
Identifier: 27.4.1
Parent bin: Multi-process regulation > Rop-GTPase regulatory system
